Alanine, aspartate and glutamate metabolism in Kluyveromyces marxianus
Subsystem of ecModel (Yeast-Species-GEMs, ec_Kluyveromyces_marxianus_GEM), a genome-scale metabolic model of Kluyveromyces marxianus. It holds 43 reactions and 25 genes.

reaction | equation | compartment | EC | gene rule | PMID
alanine glyoxylate aminotransferase | glyoxylate + L-alanine -> L-glycine + pyruvate | cytoplasm | 2.6.1.44 | AGX1 [W0T562_KLUMD] | -
adenylosuccinate lyase (AICAR) (No1) | 5'-phosphoribosyl-4-(N-succinocarboxamide)-5-aminoimidazole + 3.7037e-05 prot_W0T7J6 -> AICAR + fumarate | cytoplasm | - | ADE13 [W0T7J6_KLUMD] | -
argininosuccinate lyase (reversible) | fumarate + L-arginine -> (N(omega)-L-arginino)succinic acid | cytoplasm | 4.3.2.1 | ARG4 [YHR018C] | -
argininosuccinate lyase | (N(omega)-L-arginino)succinic acid -> fumarate + L-arginine | cytoplasm | 4.3.2.1 | ARG4 [YHR018C] | -
adenylosuccinate lyase (reversible) (No1) | AMP + fumarate + 9.5785e-05 prot_W0T7J6 -> adenylo-succinate | cytoplasm | - | ADE13 [W0T7J6_KLUMD] | -
adenylosuccinate lyase (No1) | adenylo-succinate + 3.7037e-05 prot_W0T7J6 -> AMP + fumarate | cytoplasm | - | ADE13 [W0T7J6_KLUMD] | -
argininosuccinate synthase (reversible) | (N(omega)-L-arginino)succinic acid + AMP + diphosphate + H+ -> ATP + L-aspartate + L-citrulline | cytoplasm | 6.3.4.5 | ARG1 [W0T2L5_KLUMD] | -
argininosuccinate synthase | ATP + L-aspartate + L-citrulline -> (N(omega)-L-arginino)succinic acid + AMP + diphosphate + H+ | cytoplasm | 6.3.4.5 | ARG1 [W0T2L5_KLUMD] | -
asparagine synthase (glutamine-hydrolysing) | ATP + H2O + L-aspartate + L-glutamine -> AMP + diphosphate + H+ + L-asparagine + L-glutamate | cytoplasm | 6.3.5.4 | ASN2 [YGR124W] or ASN1 [W0TIZ7_KLUMD] | -
L-asparaginase | H2O + L-asparagine -> ammonium + L-aspartate | cytoplasm | 3.5.1.1 | ASP1 [W0TFW9_KLUMD] | -
aspartate carbamoyltransferase | carbamoyl phosphate + L-aspartate -> H+ + N-carbamoyl-L-aspartate + phosphate | cytoplasm | 2.1.3.2, 6.3.5.5 | URA2 [W0TK04_KLUMD] | -
adenylosuccinate synthase (No1) | GTP + IMP + L-aspartate + 5.0505e-05 prot_W0TGM4 -> adenylo-succinate + GDP + 2 H+ + phosphate | cytoplasm | - | ADE12 [W0TGM4_KLUMD] | -
aspartate transaminase (arm) | 2-oxoglutarate + L-aspartate -> pmet_r_0216 | cytoplasm | - | AAT2 [W0T8Z5_KLUMD] or AAT1 [W0T718_KLUMD] | -
aspartate transaminase (No1) | pmet_r_0216 + 8.6266e-07 prot_W0T8Z5 -> L-glutamate + oxaloacetate | cytoplasm | - | AAT2 [W0T8Z5_KLUMD] | -
glutamate decarboxylase (No1) | H+ + L-glutamate + 4.6874e-06 prot_W0TAN7 -> CO2 + gamma-aminobutyrate | cytoplasm | - | GAD1 [W0TAN7_KLUMD] | -
4-aminobutyrate transaminase | 2-oxoglutarate + gamma-aminobutyrate -> L-glutamate + succinic semialdehyde | cytoplasm | 2.6.1.19 | UGA1 [W0T9B9_KLUMD] | -
glutamate dehydrogenase (NAD) (No1) | H2O + L-glutamate + NAD + 1.1574e-05 prot_W0T6D8 -> 2-oxoglutarate + ammonium + H+ + NADH | cytoplasm | - | GDH2 [W0T6D8_KLUMD] | -
glutamate dehydrogenase (NADP) | 2-oxoglutarate + ammonium + H+ + NADPH -> H2O + L-glutamate + NADP(+) | cytoplasm | 1.4.1.4 | GDH3 [W0TCB9_KLUMD] or GDH1 [YOR375C] | -
glutamine synthetase (No1) | ammonium + ATP + L-glutamate + 5.2709e-06 prot_W0TGP2 -> ADP + H+ + L-glutamine + phosphate | cytoplasm | - | GLN1 [W0TGP2_KLUMD] | -
carbamoyl-phosphate synthase (glutamine-hydrolysing) | 2 ATP + bicarbonate + H2O + L-glutamine -> 2 ADP + carbamoyl phosphate + 2 H+ + L-glutamate + phosphate | cytoplasm | 2.1.3.2, 6.3.5.5 | URA2 [W0TK04_KLUMD] and CPA2 [YJR109C] and CPA1 [W0TD58_KLUMD] | -
aspartate transaminase (reversible) (arm) | L-glutamate + oxaloacetate -> pmet_r_0216_REV | cytoplasm | - | AAT2 [W0T8Z5_KLUMD] or AAT1 [W0T718_KLUMD] | -
aspartate transaminase (reversible) (No1) | 4.8393e-07 prot_W0T8Z5 + pmet_r_0216_REV -> 2-oxoglutarate + L-aspartate | cytoplasm | - | AAT2 [W0T8Z5_KLUMD] | -
glutamate synthase (NADH2) | 2-oxoglutarate + H+ + L-glutamine + NADH -> 2 L-glutamate + NAD | cytoplasm | 1.4.1.14 | GLT1 [W0TD39_KLUMD] | -
L-erythro-4-hydroxyglutamate:2-oxoglutarate aminotransferase | 2-oxoglutarate + erythro-4-hydroxy-L-glutamic acid -> 4-hydroxy-2-oxoglutarate + L-glutamate | cytoplasm | 2.6.1.1 | AAT2 [W0T8Z5_KLUMD] | -
aspartate transaminase (reversible) (No2) | 4.8393e-07 prot_W0T718 + pmet_r_0216_REV -> 2-oxoglutarate + L-aspartate | cytoplasm | - | AAT1 [W0T718_KLUMD] | -
glutamine-fructose-6-phosphate transaminase | D-fructose 6-phosphate + L-glutamine -> alpha-D-glucosamine 6-phosphate + L-glutamate | cytoplasm | 2.6.1.16 | GFA1 [W0T6B9_KLUMD] | -
phosphoribosylpyrophosphate amidotransferase (No1) | H2O + L-glutamine + PRPP + 9.7982e-05 prot_W0T3E2 -> 5-phosphoribosylamine + diphosphate + L-glutamate | cytoplasm | - | ADE4 [W0T3E2_KLUMD] | -
succinate-semialdehyde dehydrogenase (NADP) (No1) | H2O + NADP(+) + succinic semialdehyde + 1.2291e-05 prot_W0TF38 -> 2 H+ + NADPH + succinate | cytoplasm | - | UGA2 [W0TF38_KLUMD] | -
aspartate transaminase (No2) | pmet_r_0216 + 8.6266e-07 prot_W0T718 -> L-glutamate + oxaloacetate | cytoplasm | - | AAT1 [W0T718_KLUMD] | -
aspartate transaminase | 2-oxoglutarate + L-aspartate -> L-glutamate + oxaloacetate | peroxisome | 2.6.1.1 | AAT2 [W0T8Z5_KLUMD] | -
tyrosine transaminase | 3-(4-hydroxyphenyl)pyruvate + L-glutamate -> 2-oxoglutarate + L-tyrosine | peroxisome | 2.6.1.1 | AAT2 [W0T8Z5_KLUMD] | -
L-erythro-4-hydroxyglutamate:2-oxoglutarate aminotransferase | 2-oxoglutarate + erythro-4-hydroxy-L-glutamic acid -> 4-hydroxy-2-oxoglutarate + L-glutamate | peroxisome | 2.6.1.1 | AAT2 [W0T8Z5_KLUMD] | -
aspartate transaminase (reversible) | L-glutamate + oxaloacetate -> 2-oxoglutarate + L-aspartate | peroxisome | 2.6.1.1 | AAT2 [W0T8Z5_KLUMD] | -
L-alanine transaminase | 2-oxoglutarate + L-alanine -> L-glutamate + pyruvate | mitochondrion | 2.6.1.2 | ALT1 [W0TAU8_KLUMD] | -
L-alanine transaminase (reversible) | L-glutamate + pyruvate -> 2-oxoglutarate + L-alanine | mitochondrion | 2.6.1.2 | ALT1 [W0TAU8_KLUMD] | -
L-erythro-4-hydroxyglutamate:2-oxoglutarate aminotransferase (No1) | 2-oxoglutarate [mitochondrion] + erythro-4-hydroxy-L-glutamic acid [mitochondrion] + 8.6266e-07 prot_W0T718 [cytoplasm] -> 4-hydroxy-2-oxoglutarate [mitochondrion] + L-glutamate [mitochondrion] | several | - | AAT1 [W0T718_KLUMD] | -
aspartate transaminase (No1) | L-glutamate [mitochondrion] + oxaloacetate [mitochondrion] + 4.8393e-07 prot_W0T718 [cytoplasm] -> 2-oxoglutarate [mitochondrion] + L-aspartate [mitochondrion] | several | - | AAT1 [W0T718_KLUMD] | -
1-pyrroline-5-carboxylate dehydrogenase (reversible) (No1) | H+ [mitochondrion] + L-glutamate [mitochondrion] + NADH [mitochondrion] + 0.00018519 prot_W0TC82 [cytoplasm] -> 1-pyrroline-5-carboxylate [mitochondrion] + 2 H2O [mitochondrion] + NAD [mitochondrion] | several | - | PUT2 [W0TC82_KLUMD] | -
1-pyrroline-5-carboxylate dehydrogenase (No1) | 1-pyrroline-5-carboxylate [mitochondrion] + 2 H2O [mitochondrion] + NAD [mitochondrion] + 0.00018519 prot_W0TC82 [cytoplasm] -> H+ [mitochondrion] + L-glutamate [mitochondrion] + NADH [mitochondrion] | several | - | PUT2 [W0TC82_KLUMD] | -
L-1-pyrroline-3-hydroxy-5-carboxylate dehydrogenase (No1) | 1-pyrroline-3-hydroxy-5-carboxylic acid [mitochondrion] + 2 H2O [mitochondrion] + NAD [mitochondrion] + 0.00018519 prot_W0TC82 [cytoplasm] -> erythro-4-hydroxy-L-glutamic acid [mitochondrion] + H+ [mitochondrion] + NADH [mitochondrion] | several | - | PUT2 [W0TC82_KLUMD] | -
L-1-pyrroline-3-hydroxy-5-carboxylate dehydrogenase (reversible) (No1) | erythro-4-hydroxy-L-glutamic acid [mitochondrion] + H+ [mitochondrion] + NADH [mitochondrion] + 0.00018519 prot_W0TC82 [cytoplasm] -> 1-pyrroline-3-hydroxy-5-carboxylic acid [mitochondrion] + 2 H2O [mitochondrion] + NAD [mitochondrion] | several | - | PUT2 [W0TC82_KLUMD] | -
L-4-hydroxyglutamate semialdehyde dehydrogenase (reversible) (No1) | erythro-4-hydroxy-L-glutamic acid [mitochondrion] + 2 H+ [mitochondrion] + NADH [mitochondrion] + 0.00018519 prot_W0TC82 [cytoplasm] -> H2O [mitochondrion] + L-4-hydroxyglutamic semialdehyde [mitochondrion] + NAD [mitochondrion] | several | - | PUT2 [W0TC82_KLUMD] | -
L-4-hydroxyglutamate semialdehyde dehydrogenase (No1) | H2O [mitochondrion] + L-4-hydroxyglutamic semialdehyde [mitochondrion] + NAD [mitochondrion] + 0.00018519 prot_W0TC82 [cytoplasm] -> erythro-4-hydroxy-L-glutamic acid [mitochondrion] + 2 H+ [mitochondrion] + NADH [mitochondrion] | several | - | PUT2 [W0TC82_KLUMD] | -